Selenocysteinyl-tRNA(Sec) biosynthesis in Halomonas cerina

Class: Aminoacyl-tRNA biosynthesis. Proteins placed by automatic annotation (unreviewed entries).

Sub-pathway: L-seryl-tRNA(Sec) from L-serine and tRNA(Sec)
Step 1 of 1: serine--tRNA ligase (EC 6.1.1.11). Genes: serS (FHR94_002044, A0A839V541)
  tRNA(Sec) + L-serine + ATP = L-seryl-tRNA(Sec) + AMP + diphosphate + H(+) [RHEA:42580]
  tRNA(Ser) + L-serine + ATP = L-seryl-tRNA(Ser) + AMP + diphosphate + H(+) [RHEA:12292]
